# Glycerolipid metabolism - Fructilactobacillus vespulae
KEGG pathway fvs00561
Organism: Fructilactobacillus vespulae (Prokaryotes > Bacteria > Bacilli > Fructilactobacillus)
The steps and any description are KEGG's general ones. This genome's genes are matched to them by orthology.
Only part of this genome's gene assignments is listed here.
Class: Metabolism > Lipid metabolism

[Reactions]
Glycerol => sn-Glycerol 3-phosphate. ATP + Glycerol <=> ADP + sn-Glycerol 3-phosphate (R00847, EC 2.7.1.30). Catalysed by glycerol kinase: glpK (R4B61_00980), glpK (R4B61_05600).
Acyl phosphate + sn-Glycerol 3-phosphate => 1-Acyl-sn-glycerol 3-phosphate. Acyl phosphate + sn-Glycerol 3-phosphate <=> 1-Acyl-sn-glycerol 3-phosphate + Orthophosphate (R12241, EC 2.3.1.275). Catalysed by acyl phosphate:glycerol-3-phosphate acyltransferase: plsY (R4B61_05805).
Diglucosyldiacylglycerol => Glycerophosphoglycoglycerolipid. Phosphatidylglycerol + Diglucosyldiacylglycerol <=> 1,2-Diacyl-sn-glycerol + Glycerophosphoglycoglycerolipid (R05081, EC 2.7.8.20). Catalysed by lipoteichoic acid synthase: R4B61_01110, R4B61_04160.
1,2-Diacyl-sn-glycerol => 1,2-Diacyl-3-alpha-D-glucosyl-sn-glycerol. UDP-glucose + 1,2-Diacyl-sn-glycerol <=> UDP + 1,2-Diacyl-3-alpha-D-glucosyl-sn-glycerol (R10850, EC 2.4.1.337). Catalysed by 1,2-diacylglycerol 3-alpha-glucosyltransferase: R4B61_04145.
alpha-Kojibiosyldiacylglycerol => Glycerophosphoglycoglycerolipid. Phosphatidylglycerol + alpha-Kojibiosyldiacylglycerol <=> 1,2-Diacyl-sn-glycerol + Glycerophosphoglycoglycerolipid (R10849, EC 2.7.8.20). Catalysed by lipoteichoic acid synthase: R4B61_01110, R4B61_04160.
Acyl-[acyl-carrier protein] => Acyl phosphate. Acyl-[acyl-carrier protein] + Orthophosphate <=> Acyl phosphate + Acyl-carrier protein (R12240, EC 2.3.1.274). Catalysed by phosphate acyltransferase: plsX (R4B61_05540).
